A KEGG organism pathway
Organism: Mesorhizobium jarvisii (Prokaryotes > Bacteria > Alphaproteobacteria > Mesorhizobium)
Projected from a reference pathway through KEGG orthologs, so not all of it need apply to this organism.

[Genes]
EB229_20490: transporter [K12340]
EB229_22670: HlyD family type I secretion periplasmic adaptor subunit [K11003]
EB229_22675: peptidase domain-containing ABC transporter [K11004]
EB229_20635: protein translocase subunit SecDF [K12257]
secE (EB229_23780): preprotein translocase subunit SecE [K03073]
secG (EB229_22590): preprotein translocase subunit SecG [K03075]
secY (EB229_23600): preprotein translocase subunit SecY [K03076]
yajC (EB229_20630): preprotein translocase subunit YajC [K03210]
yidC (EB229_03270): membrane protein insertase YidC [K03217]
secA (EB229_08335): preprotein translocase subunit SecA [K03070; EC 7.4.2.8]
ftsY (EB229_05140): signal recognition particle-docking protein FtsY [K03110]
secB (EB229_04215): protein-export chaperone SecB [K03071]
EB229_04935: signal recognition particle protein [K03106; EC 3.6.5.4]
EB229_20580: twin-arginine translocase TatA/TatE family subunit [K03116]
tatB (EB229_20585): twin-arginine translocase subunit TatB [K03117]
tatC (EB229_20590): twin-arginine translocase subunit TatC [K03118]
EB229_31465: type IV secretion system lytic transglycosylase VirB1 [K03194]
EB229_31455: type IV secretion system protein VirB3 [K03198]
EB229_31445: type IV secretion system protein VirB5 [K03200]
EB229_31435: type IV secretion system lipoprotein VirB7 [K03202]
EB229_31425: type IV secretion system protein VirB9 [K03204]
EB229_31440: type IV secretion system protein [K03201]
EB229_31430: type IV secretion system protein VirB8 [K03203]
EB229_31420: type IV secretion system protein VirB10 [K03195]
EB229_31450: VirB4 family type IV secretion/conjugal transfer ATPase [K03199; EC 7.4.2.8]
virB11 (EB229_31415): P-type DNA transfer ATPase VirB11 [K03196; EC 7.4.2.8]
EB229_31515: type IV secretion system protein VirD4 [K03205; EC 7.4.2.8]
tssI (EB229_15450): type VI secretion system tip protein VgrG [K11904]
EB229_15530: Hcp1 family type VI secretion system effector [K11903]
tssJ (EB229_15505): type VI secretion system lipoprotein TssJ [K11906]
tssM (EB229_15435): type VI secretion system membrane subunit TssM [K11891]
tssM (EB229_15490): type VI secretion system membrane subunit TssM [K11891]
tssL (EB229_15440): type VI secretion system protein TssL [K11892]
tssL (EB229_15495): type VI secretion system protein TssL [K11892]
tssH (EB229_15550): type VI secretion system ATPase TssH [K11907]
tagH (EB229_15510): type VI secretion system-associated FHA domain protein TagH [K11913]

Name of this pathway: Bacterial secretion system - Mesorhizobium jarvisii
KEGG pathway mjr03070
Class: Environmental Information Processing > Membrane transport
